Pathway: Two-component system - Bifidobacterium asteroides
KEGG pathway bast02020
Organism: Bifidobacterium asteroides (Prokaryotes > Bacteria > Actinomycetota > Bifidobacterium)
Genes are placed on KEGG's reference pathway by orthology. The organism may not use every step.
Class: Environmental Information Processing > Signal transduction

## Interactions and regulation (reference wiring, genes placed by orthology)
- Orthophosphate is linked to BAST_1275 [senX3] (relation type not given).
- BAST_1585 [nisK] activates BAST_1586 [nisR] by phosphorylation.
- BAST_1586 [nisR] induces expression of BAST_1585 [nisK], BAST_1586 [nisR], BAST_1589 [nisF], BAST_1588 [nisE] and BAST_1587 [nisG].

## Genes
- BAST_1275: two-component system sensor histidine kinase [K07768; EC 2.7.13.3]
- BAST_0375: ABC transporter, extracellular substrate binding protein, probably Phosphate transporter, PstSCAB [K02040]
- BAST_0098: putative trypsin-like serine protease [K08372; EC 3.4.21.-]
- BAST_0001: ATPase for DNA replication initiation [K02313]
- BAST_1585: two component signal transduction histidine kinase [K20487; EC 2.7.13.3]
- BAST_1586: two component transcriptional regulator [K20488]
- BAST_1589: ABC transporter, ATP binding protein [K20490]
- BAST_1588: ABC transporter, ATP binding protein [K20491]
- BAST_1587: hypothetical protein [K20492]
- BAST_1551: putative Flp pilus assembly protein, ATPase CpaF [K02283; EC 7.4.2.8]
- BAST_1550: putative Flp pilus assembly protein TadB [K12510]
- BAST_1549: putative Flp pilus assembly protein TadC [K12511]
- BAST_1566: nitrogen regulatory protein P-II [K04751]
- BAST_0518: glutamine synthetase 2 [K01915; EC 6.3.1.2]
- BAST_1064: glutamine synthetase, type I [K01915; EC 6.3.1.2]
- BAST_0395: transcriptional regulator, predicted Fnr [K10914]
- BAST_0293: cydA, cytochrome d ubiquinol oxidase, subunit 1 [K00425; EC 7.1.1.7]
- BAST_0290: cydB, cytochrome d ubiquinol oxidase, subunit II [K00426; EC 7.1.1.7]
- BAST_1266: low molecular weight protein-tyrosine-phosphatase [K25307; EC 3.1.3.48]
